L-valine biosynthesis in Parahaliea maris

Class: Amino-acid biosynthesis. Proteins placed by automatic annotation (unreviewed entries).

Sub-pathway: L-valine from pyruvate
Step 1 of 4: acetolactate synthase (EC 2.2.1.6). Genes: ilvN (FV139_16750, A0A5C8ZUW8), FV139_16745 (A0A5C8ZVS8), ilvB (FV139_05270, A0A5C9A6B5)
  2 pyruvate + H(+) = (2S)-2-acetolactate + CO2 [RHEA:25249]
Step 2 of 4: ketol-acid reductoisomerase (NADP(+)) (EC 1.1.1.86); ketol-acid reductoisomerase [NAD(P)(+)] (EC 1.1.1.383). Genes: ilvC (FV139_20830, A0A5C8ZMD8)
  (2R)-2,3-dihydroxy-3-methylbutanoate + NADP(+) = (2S)-2-acetolactate + NADPH + H(+) [RHEA:22068]
  (2R,3R)-2,3-dihydroxy-3-methylpentanoate + NADP(+) = (S)-2-ethyl-2-hydroxy-3-oxobutanoate + NADPH + H(+) [RHEA:13493]
Step 3 of 4: dihydroxy-acid dehydratase (EC 4.2.1.9). Genes: ilvD (FV139_07940, A0A5C9A4Y2)
  (2R)-2,3-dihydroxy-3-methylbutanoate = 3-methyl-2-oxobutanoate + H2O [RHEA:24809]
  (2R,3R)-2,3-dihydroxy-3-methylpentanoate = (S)-3-methyl-2-oxopentanoate + H2O [RHEA:27694]
Step 3 of 4: dihydroxy-acid dehydratase (EC 4.2.1.9). Genes: ilvD (FV139_08475, A0A5C9A229)
  (2R,3R)-2,3-dihydroxy-3-methylpentanoate = (S)-3-methyl-2-oxopentanoate + H2O [RHEA:27694]
  (2R)-2,3-dihydroxy-3-methylbutanoate = 3-methyl-2-oxobutanoate + H2O [RHEA:24809]
Step 4 of 4: branched-chain-amino-acid transaminase (EC 2.6.1.42). Genes: FV139_18315 (A0A5C8ZP03)
  L-valine + 2-oxoglutarate = 3-methyl-2-oxobutanoate + L-glutamate [RHEA:24813]
  L-leucine + 2-oxoglutarate = 4-methyl-2-oxopentanoate + L-glutamate [RHEA:18321]
  L-isoleucine + 2-oxoglutarate = (S)-3-methyl-2-oxopentanoate + L-glutamate [RHEA:24801]
